One subsystem of Path2Models BMID000000141080, a genome-scale metabolic model of Picrophilus torridus (strain ATCC 700027 / DSM 9790 / JCM 10055 / NBRC 100828): 2 reactions and 1 gene.
The model assigns no subsystems; reactions are grouped by the KEGG pathway of their KEGG reaction, so a group may be only a fragment of its pathway. Arrows are two-way because the pipeline did not curate directions.

reaction | equation | compartment | EC | gene rule | PMID
4-fluoromuconolactone lactonohydrolase | H2O + 4-Fluoromuconolactone <=> 2 H(+) + maleylacetate + fluoride | intracellular | 3.1.1.45 | PTO1128 | -
5-fluoromuconolactone lactonohydrolase | H2O + 5-Fluoromuconolactone <=> 2 H(+) + maleylacetate + fluoride | intracellular | 3.1.1.45 | PTO1128 | -

Subsystem: Fluorobenzoate degradation